Thiamine diphosphate biosynthesis in Clostridium vincentii

Class: Cofactor biosynthesis. Proteins placed by automatic annotation (unreviewed entries).

Sub-pathway: 4-methyl-5-(2-phosphoethyl)-thiazole from 5-(2-hydroxyethyl)-4-methylthiazole
Step 1 of 1: hydroxyethylthiazole kinase (EC 2.7.1.50). Genes: thiM (CLVI_18630, A0A2T0BEW4)
  5-(2-hydroxyethyl)-4-methylthiazole + ATP = 4-methyl-5-(2-phosphooxyethyl)-thiazole + ADP + H(+) [RHEA:24212]

Sub-pathway: thiamine phosphate from 4-amino-2-methyl-5-diphosphomethylpyrimidine and 4-methyl-5-(2-phosphoethyl)-thiazole
Step 1 of 1: thiamine phosphate synthase (EC 2.5.1.3). Genes: thiE (CLVI_18620, A0A2T0BEM9)
  2-[(2R,5Z)-2-carboxy-4-methylthiazol-5(2H)-ylidene]ethyl phosphate + 4-amino-2-methyl-5-(diphosphooxymethyl)pyrimidine + 2 H(+) = thiamine phosphate + CO2 + diphosphate [RHEA:47844]
  4-methyl-5-(2-phosphooxyethyl)-thiazole + 4-amino-2-methyl-5-(diphosphooxymethyl)pyrimidine + H(+) = thiamine phosphate + diphosphate [RHEA:22328]
  2-(2-carboxy-4-methylthiazol-5-yl)ethyl phosphate + 4-amino-2-methyl-5-(diphosphooxymethyl)pyrimidine + 2 H(+) = thiamine phosphate + CO2 + diphosphate [RHEA:47848]

Not placed at a step:
Member: tRNA uracil 4-sulfurtransferase (EC 2.8.1.4). Genes: thiI (CLVI_18660, A0A2T0BEN0)
  [ThiI sulfur-carrier protein]-S-sulfanyl-L-cysteine + a uridine in tRNA + 2 reduced [2Fe-2S]-[ferredoxin] + ATP + H(+) = [ThiI sulfur-carrier protein]-L-cysteine + a 4-thiouridine in tRNA + 2 oxidized [2Fe-2S]-[ferredoxin] + AMP + diphosphate [RHEA:24176]
  [ThiS sulfur-carrier protein]-C-terminal Gly-Gly-AMP + S-sulfanyl-L-cysteinyl-[cysteine desulfurase] + AH2 = [ThiS sulfur-carrier protein]-C-terminal-Gly-aminoethanethioate + L-cysteinyl-[cysteine desulfurase] + A + AMP + 2 H(+) [RHEA:43340]
Member: phosphomethylpyrimidine synthase (EC 4.1.99.17). Genes: thiC (CLVI_28250, A0A2T0BAZ7)
  5-amino-1-(5-phospho-beta-D-ribosyl)imidazole + S-adenosyl-L-methionine = 4-amino-2-methyl-5-(phosphooxymethyl)pyrimidine + CO + 5'-deoxyadenosine + formate + L-methionine + 3 H(+) [RHEA:24840]
Member: thiazole synthase (EC 2.8.1.10). Genes: thiG (CLVI_26640, A0A2T0BBN7)
  [ThiS sulfur-carrier protein]-C-terminal-Gly-aminoethanethioate + 2-iminoacetate + 1-deoxy-D-xylulose 5-phosphate = [ThiS sulfur-carrier protein]-C-terminal Gly-Gly + 2-[(2R,5Z)-2-carboxy-4-methylthiazol-5(2H)-ylidene]ethyl phosphate + 2 H2O + H(+) [RHEA:26297]
